A KEGG organism pathway
Organism: Pseudothermotoga hypogea (Prokaryotes > Bacteria > Thermotogota > Pseudothermotoga)
Projected from a reference pathway through KEGG orthologs, so not all of it need apply to this organism.
Only part of this genome's gene assignments is listed here.

## Reaction sequence 1
Step 1: L-Serine => O-Acetyl-L-serine. L-Serine + Acetyl-CoA <=> O-Acetyl-L-serine + CoA (R00586, EC 2.3.1.30). Catalysed by serine O-acetyltransferase: AJ81_04300.
Step 2: O-Acetyl-L-serine + Hydrogen sulfide => L-Cysteine. O-Acetyl-L-serine + Hydrogen sulfide <=> L-Cysteine + Acetate (R00897, EC 2.5.1.47). Catalysed by cysteine synthase: AJ81_04305.

## Further reactions
- 3'-Phosphoadenylyl sulfate => Adenylyl sulfate. 3'-Phosphoadenylyl sulfate + H2O <=> Adenylyl sulfate + Orthophosphate (R00508, EC 3.1.3.7). Catalysed by bifunctional oligoribonuclease and PAP phosphatase NrnA: AJ81_10610.

This pathway is Sulfur metabolism - Pseudothermotoga hypogea.
KEGG pathway phy00920
Class: Metabolism > Energy metabolism

## Modules complete in this genome
- Cysteine biosynthesis, serine => cysteine (M00021)
